MapMan bin: Nutrient uptake > nitrogen assimilation > ammonium assimilation
Species: Chara braunii
Database: MapMan bin assignment (PLAZA 5.0)
Identifier: 25.1.4
Parent bin: Nutrient uptake > nitrogen assimilation
Child terms with annotated genes: Nutrient uptake > nitrogen assimilation > ammonium assimilation > glutamate synthase activities (4)

Nutrient uptake > nitrogen assimilation > ammonium assimilation > glutamate synthase activities (4):
CBR_g31844, CBR_g38420, CBR_g18711, CBR_g18718
